Selenocysteinyl-tRNA(Sec) biosynthesis in Bifiguratus adelaidae

Class: Aminoacyl-tRNA biosynthesis. Proteins placed by automatic annotation (unreviewed entries).

Sub-pathway: selenocysteinyl-tRNA(Sec) from L-seryl-tRNA(Sec) (archaeal/eukaryal route)
Step 2 of 2: O-phospho-L-seryl-tRNA(Sec):L-selenocysteinyl-tRNA synthase (EC 2.9.1.2). Genes: BZG36_03480 (A0A261XWM3)
  O-phospho-L-seryl-tRNA(Sec) + selenophosphate + H2O = L-selenocysteinyl-tRNA(Sec) + 2 phosphate [RHEA:25041]

Not placed at a step:
Other members. Genes: BZG36_04117 (A0A261XX54)
